One subsystem of 9541 (GEMsforTrophicLevels), a genome-scale metabolic model of Macaca fascicularis: 10 reactions and 100 genes.

1. HMR_3975, EC 3.6.1.1
   H2O + PPi -> H+ + 2 Pi  (endoplasmic reticulum)
   Genes: LHPP or PPA2 or PPA1
   Evidence: PMID 10542310, 16300924

2. HMR_3977, EC 3.6.1.1
   H2O + PPi -> H+ + 2 Pi  (cytosol)
   Genes: LHPP or PPA2 or PPA1
   Evidence: PMID 10542310, 16300924

3. HMR_3979, EC 3.6.1.1
   H2O + PPi -> H+ + 2 Pi  (peroxisome)
   Genes: LHPP or PPA2 or PPA1
   Evidence: PMID 10542310, 16300924

4. HMR_6911, EC 1.5.5.1
   FADH2 + ubiquinone <-> FAD + ubiquinol  (mitochondria)
   Genes: ETFB or ETFDH or ETFA

5. HMR_6912, EC 3.6.1.1
   H2O + PPi -> H+ + 2 Pi  (mitochondria)
   Genes: LHPP or PPA2 or PPA1
   Evidence: PMID 10542310, 16300924

6. HMR_6916, EC 3.6.1.3, 3.6.1.5, 3.6.3.1, 3.6.3.10, 3.6.3.14, 3.6.3.8, 3.6.3.9, 3.6.4.3, 3.6.4.4, 3.6.4.6, 3.6.4.12, 3.6.4.13
   ADP [mitochondria] + Pi [mitochondria] + 3 H+ [inner mitochondria] -> ATP [mitochondria] + 2 H+ [mitochondria] + H2O [mitochondria]
   Genes: (LOC102122149 or ATP5MC1) and (ATP5PD or ENSMFAG00000051743) and (ENSMFAG00000013019 or ATP5MF or ENSMFAG00000058281) and ATP5F1A and ENSMFAG00000004430 and ATP5F1C and ATP5PO and ATP5PB and ATP5F1D and ATP5F1B and ATP5PF and ENSMFAG00000044701 and ATP5MC2 and ENSMFAG00000045832 and ATP8 and ATP5F1E and ENSMFAG00000052778 and ATP6
   Evidence: PMID 2687158

7. HMR_6921, EC 1.6.5.3
   5 H+ [mitochondria] + NADH [mitochondria] + ubiquinone [mitochondria] -> NAD+ [mitochondria] + ubiquinol [mitochondria] + 4 H+ [inner mitochondria]
   Genes: (LOC102134986 or NDUFAB1) and (ENSMFAG00000000409 or ENSMFAG00000017855) and (ENSMFAG00000008768 or NDUFS2) and (ENSMFAG00000051369 or ENSMFAG00000056454) and (NDUFA11 or ENSMFAG00000017334) and (ND6 or ENSMFAG00000049782 or ENSMFAG00000051125) and (ENSMFAG00000050827 or ND1) and NDUFB10 and NDUFA10 and NDUFV2 and NDUFS7 and NDUFB9 and NDUFS5 and NDUFC2 and NDUFB3 and NDUFS3 and NDUFS6 and NDUFS4 and NDUFS8 and NDUFA12 and NDUFB4 and NDUFV1 and NDUFB1 and NDUFS1 and NDUFA1 and NDUFA6 and NDUFB5 and NDUFA9 and COXFA4 and NDUFB7 and NDUFV3 and NDUFA5 and NDUFB2 and ND4L and NDUFA2 and ND2 and ND5 and ENSMFAG00000057489 and ND3
   Evidence: PMID 8443209

8. HMR_6914, EC 1.9.3.1
   4 ferrocytochrome C [mitochondria] + 8 H+ [mitochondria] + O2 [mitochondria] -> 4 ferricytochrome C [mitochondria] + 2 H2O [mitochondria] + 4 H+ [inner mitochondria]
   Genes: COX8A and COX6B2 and COX7B and COX5A and COX4I1 and ENSMFAG00000035190 and COX7A1 and COX6B1 and COX4I2 and COX6A2 and COX7A2 and COX6C and COX5B and COX2 and ENSMFAG00000058702 and ENSMFAG00000060073 and COX3
   Evidence: PMID 3030416

9. HMR_6918, EC 1.10.2.2
   2 ferricytochrome C [mitochondria] + 2 H+ [mitochondria] + ubiquinol [mitochondria] -> 2 ferrocytochrome C [mitochondria] + ubiquinone [mitochondria] + 4 H+ [inner mitochondria]
   Genes: (UQCRC2 or ENSMFAG00000039986) and (LOC102132017 or UQCRFS1) and UQCRB and CYC1 and UQCRC1 and ENSMFAG00000062540
   Evidence: PMID 459885

10. CYOOm3i
   4 ferrocytochrome C [mitochondria] + 7.92 H+ [mitochondria] + O2 [mitochondria] -> 4 ferricytochrome C [mitochondria] + 1.96 H2O [mitochondria] + 0.02 O2- [mitochondria] + 4 H+ [inner mitochondria]
   Genes: COX8A and COX6B2 and COX7B and COX5A and COX4I1 and ENSMFAG00000035190 and COX7A1 and COX6B1 and COX4I2 and COX6A2 and COX7A2 and COX6C and COX5B and COX2 and ENSMFAG00000058702 and ENSMFAG00000060073 and COX3

Genes: LHPP, PPA2, PPA1, ETFB, ETFDH, ETFA, COX8A, COX6B2, COX7B, COX5A, COX4I1, ENSMFAG00000035190, COX7A1, COX6B1, COX4I2, COX6A2, COX7A2, COX6C, COX5B, COX2, ENSMFAG00000058702, ENSMFAG00000060073, COX3, LOC102122149, ATP5MC1, ATP5PD, ENSMFAG00000051743, ENSMFAG00000013019, ATP5MF, ENSMFAG00000058281, ATP5F1A, ENSMFAG00000004430, ATP5F1C, ATP5PO, ATP5PB, ATP5F1D, ATP5F1B, ATP5PF, ENSMFAG00000044701, ATP5MC2, ENSMFAG00000045832, ATP8, ATP5F1E, ENSMFAG00000052778, ATP6, UQCRC2, ENSMFAG00000039986, LOC102132017, UQCRFS1, UQCRB, CYC1, UQCRC1, ENSMFAG00000062540, LOC102134986, NDUFAB1, ENSMFAG00000000409, ENSMFAG00000017855, ENSMFAG00000008768, NDUFS2, ENSMFAG00000051369, ENSMFAG00000056454, NDUFA11, ENSMFAG00000017334, ND6, ENSMFAG00000049782, ENSMFAG00000051125, ENSMFAG00000050827, ND1, NDUFB10, NDUFA10, NDUFV2, NDUFS7, NDUFB9, NDUFS5, NDUFC2, NDUFB3, NDUFS3, NDUFS6, NDUFS4, NDUFS8, NDUFA12, NDUFB4, NDUFV1, NDUFB1, NDUFS1, NDUFA1, NDUFA6, NDUFB5, NDUFA9, COXFA4, NDUFB7, NDUFV3, NDUFA5, NDUFB2, ND4L, NDUFA2, ND2, ND5, ENSMFAG00000057489, ND3

Subsystem: Oxidative phosphorylation